Oxidative Phosphorylation in Thermoleophilum album ATCC 35263
Subsystem of EMBL GEMs Thermoleophilum album ATCC 35263, a genome-scale metabolic model of Thermoleophilum album ATCC 35263. It holds 7 reactions and 10 genes.
The model file names no subsystems; reactions are grouped by the subsystem or pathway that their identifiers have in BiGG, VMH, KEGG or MetaCyc, so a group may be only a fragment of its pathway.

1. Glucose dehydrogenase (ubiquinone-8 as acceptor) (periplasm) (GLCDpp)
   Ubiquinone-8 [cytosol] + D-Glucose [periplasm] + H2O [periplasm] -> Ubiquinol-8 [cytosol] + D-Gluconate [periplasm] + H+ [periplasm]
   Genes: WP_093116644.1

2. NADH dehydrogenase (ubiquinone-8 ) (NADH5)
   H+ + NADH + Ubiquinone-8 -> NAD+ + Ubiquinol-8  (cytosol)
   Genes: WP_093115883.1

3. NAD transhydrogenase (NADTRHD), EC 1.6.1.3
   NAD+ + NADPH -> NADH + NADP+  (cytosol)
   Genes: WP_093115499.1 and WP_093117228.1 and WP_093117230.1

4. Nitrate reductase (Menaquinol-8) (periplasm) (NO3R2pp)
   2 H+ [cytosol] + Menaquinol 8 [cytosol] + Nitrate [cytosol] -> H2O [cytosol] + Menaquinone 8 [cytosol] + Nitrite [cytosol] + 2 H+ [periplasm]

5. Nitrite Reductase (NADH) (NTRIR2x), EC 1.7.1.4
   5 H+ + 3 NADH + Nitrite -> 2 H2O + 3 NAD+ + Ammonium  (cytosol)
   Genes: WP_093117136.1 and WP_093117138.1

6. QRr
   H+ + NADPH + Ubiquinone -> NADP+ + Ubiquinol  (cytosol)
   Genes: WP_093115481.1

7. Thioredoxin reductase (NADPH) (TRDR), EC 1.8.1.9
   H+ + NADPH + Oxidized thioredoxin -> NADP+ + Reduced thioredoxin  (cytosol)
   Genes: WP_093116280.1 or WP_093117573.1

Genes: WP_093116644.1, WP_093115883.1, WP_093115499.1, WP_093117228.1, WP_093117230.1, WP_093117136.1, WP_093117138.1, WP_093115481.1, WP_093116280.1, WP_093117573.1